Organism: Amblyomma triste. Proteins placed by automatic annotation (unreviewed entries).

Member: glycerol-3-phosphate dehydrogenase (NAD(+)) (EC 1.1.1.8). Genes: A0A023GJ35
  sn-glycerol 3-phosphate + NAD(+) = dihydroxyacetone phosphate + NADH + H(+) [RHEA:11092]

Pathway: alpha-glycerophosphate cycle (phospholipid metabolism) in Amblyomma triste.
